Galactose metabolism in Fimbriimonas ginsengisoli Gsoil 348
Subsystem of EMBL GEMs Fimbriimonas ginsengisoli Gsoil 348, a genome-scale metabolic model of Fimbriimonas ginsengisoli Gsoil 348. It holds 3 reactions and 2 genes.
The model file names no subsystems; reactions are grouped by the subsystem or pathway that their identifiers have in BiGG, VMH, KEGG or MetaCyc, so a group may be only a fragment of its pathway.

- H2O + Lactose-6-phosphate → D-Glucose + D-Galactose 6-phosphate in the cytosol. 6-phospho-beta-galactosidase, encoded by WP_025227321.1.
- D-Galactose 6-phosphate ⇌ D-Tagatose 6-phosphate in the cytosol. Galactose-6-phosphate isomerase, no gene assigned.
- H2O + Raffinose → D-Galactose + Sucrose in the cytosol. Raffinose galactohydrolase (EC 3.2.1.22), encoded by WP_025227587.1.